Organism: Rattus norvegicus (translated from human by orthology)
Evidence: text mining, prediction, high-throughput screens or automatic expansion of pathway diagrams; not curated as such by hand

Text-mined or predicted regulation:
1. Transcription factors without a cited paper, each regulates transcription of [this gene product]: A0A8I5ZMQ8, Egr1, Fos, Foxa1, Tfap2c [PAZAR, DoRothEA confidence D]; A6IHA5 [ReMap, DoRothEA confidence D]; Esr1 [HOCOMOCO, JASPAR, PAZAR, DoRothEA confidence C]; Esrra [ENCODE-proximal]; Hnf4a [ENCODE-proximal, PAZAR, DoRothEA confidence D]

Target: Cst3
Identifier: P14841
Protein name: Cystatin-C